Acetyl-CoA biosynthesis in Pelodictyon luteolum DSM 273

Class: Metabolic intermediate biosynthesis. Proteins placed by automatic annotation (unreviewed entries).

Sub-pathway: acetyl-CoA from acetate
Step 1 of 2: acetate kinase (EC 2.7.2.1). Genes: ackA (Plut_1523, Q3B2Q1)
  acetate + ATP = acetyl phosphate + ADP [RHEA:11352]
